Organism: Tabrizicola oligotrophica. Proteins placed by automatic annotation (unreviewed entries).

Sub-pathway: L-alanine and anthranilate from L-kynurenine
Step 1 of 1: kynureninase (EC 3.7.1.3). Genes: kynU (G4Z14_17215, A0A6M0QZP7)
  L-kynurenine + H2O = anthranilate + L-alanine + H(+) [RHEA:16813]
  3-hydroxy-L-kynurenine + H2O = 3-hydroxyanthranilate + L-alanine + H(+) [RHEA:25143]
Step 1 of 1: kynureninase (EC 3.7.1.3). Genes: kynU (G4Z14_03470, A0A6M0QPF3)
  3-hydroxy-L-kynurenine + H2O = 3-hydroxyanthranilate + L-alanine + H(+) [RHEA:25143]
  L-kynurenine + H2O = anthranilate + L-alanine + H(+) [RHEA:16813]

Pathway: L-kynurenine degradation (amino-acid degradation) in Tabrizicola oligotrophica.
